MapMan bin: Vesicle trafficking > ER export trafficking > Coat protein II (COPII) coatomer machinery > coat protein complex > Sec23/24 cargo adaptor subcomplex > component Sec23
Species: Oryza sativa ssp. japonica
Database: MapMan bin assignment (PLAZA 5.0)
Identifier: 22.1.1.1.3.1
Parent bin: Vesicle trafficking > ER export trafficking > Coat protein II (COPII) coatomer machinery > coat protein complex > Sec23/24 cargo adaptor subcomplex

Genes assigned to this bin (4):
- LOC4334068 (protein transport protein SEC23 G)
- LOC4345819 (protein transport protein SEC23 C)
- LOC4347283 (protein transport protein SEC23 C)
- LOC4350403 (protein transport protein SEC23 E)
